L-tryptophan biosynthesis in Natrinema longum

Class: Amino-acid biosynthesis. Proteins placed by automatic annotation (unreviewed entries).

Sub-pathway: L-tryptophan from chorismate
Step 1 of 5: anthranilate synthase (EC 4.1.3.27). Genes: pabB (J0X27_11345, A0A8A2U6L4), trpE (J0X27_14125, A0A8A2U7G2)
  chorismate + L-glutamine = anthranilate + pyruvate + L-glutamate + H(+) [RHEA:21732]
Step 2 of 5: anthranilate phosphoribosyltransferase (EC 2.4.2.18). Genes: trpD (J0X27_14135, A0A8A2U6X7)
  N-(5-phospho-beta-D-ribosyl)anthranilate + diphosphate = 5-phospho-alpha-D-ribose 1-diphosphate + anthranilate [RHEA:11768]
Step 3 of 5: phosphoribosylanthranilate isomerase (EC 5.3.1.24). Genes: trpF (J0X27_14130, A0A8A2U9J6)
  N-(5-phospho-beta-D-ribosyl)anthranilate = 1-(2-carboxyphenylamino)-1-deoxy-D-ribulose 5-phosphate [RHEA:21540]
Step 4 of 5: indole-3-glycerol-phosphate synthase (EC 4.1.1.48). Genes: trpC (J0X27_10755, A0A8A2U5J2)
  1-(2-carboxyphenylamino)-1-deoxy-D-ribulose 5-phosphate + H(+) = (1S,2R)-1-C-(indol-3-yl)glycerol 3-phosphate + CO2 + H2O [RHEA:23476]
Step 5 of 5: tryptophan synthase (EC 4.2.1.20). Genes: trpB (J0X27_10760, A0A8A2U5I2), trpA (J0X27_10765, A0A8A2U7M9), trpB (J0X27_05495, A0A8A2UCQ1)
  (1S,2R)-1-C-(indol-3-yl)glycerol 3-phosphate + L-serine = D-glyceraldehyde 3-phosphate + L-tryptophan + H2O [RHEA:10532]

Not placed at a step:
Member: isochorismate synthase (EC 5.4.4.2). Genes: J0X27_00495 (A0A8A2UB02)
  chorismate = isochorismate [RHEA:18985]
